CDP-diacylglycerol biosynthesis in Tribolium castaneum

Class: Phospholipid metabolism. Proteins placed by automatic annotation (unreviewed entries).

Sub-pathway: CDP-diacylglycerol from sn-glycerol 3-phosphate
Step 3 of 3: phosphatidate cytidylyltransferase (EC 2.7.7.41). Genes: AUGUSTUS-3.0.2_14085 (TcasGA2_TC014085, B8PUM8), AUGUSTUS-3.0.2_14743 (TcasGA2_TC014743, D6WJ88), AUGUSTUS-3.0.2_30621 (TcasGA2_TC030621, D6WLK1)
  a 1,2-diacyl-sn-glycero-3-phosphate + CTP + H(+) = a CDP-1,2-diacyl-sn-glycerol + diphosphate [RHEA:16229]
